L-lysine degradation via saccharopine pathway in Marivivens niveibacter

Class: Amino-acid degradation. Proteins placed by automatic annotation (unreviewed entries).

Sub-pathway: glutaryl-CoA from L-lysine
Step 6 of 6: dihydrolipoyllysine-residue succinyltransferase (EC 2.3.1.61). Genes: BVC71_09570 (A0A251WYD2)
  N(6)-[(R)-dihydrolipoyl]-L-lysyl-[protein] + succinyl-CoA = N(6)-[(R)-S(8)-succinyldihydrolipoyl]-L-lysyl-[protein] + CoA [RHEA:15213]
